# Dcp1a
Organism: Mus musculus (translated from human by orthology)
Evidence: text mining, prediction, high-throughput screens or automatic expansion of pathway diagrams; not curated as such by hand
Identifier: Q91YD3
Protein name: mRNA-decapping enzyme 1A

Text-mined or predicted regulation:
1. Transcription factors without a cited paper, each regulates transcription of Dcp1a: Ctcf, Egr1, Ets1, Fos, Foxp1, Gata3, Hnf4a, Sox2, Stat1, Tal1 [PAZAR, DoRothEA confidence D]; Gabpa [ENCODE-proximal]; Gata2 [ENCODE-proximal, PAZAR, DoRothEA confidence D]
2. Phosphorylation at Ser82 by Pak4 [PhosphoNetworks]
3. Phosphorylation at Thr420 by Nek6 [PhosphoNetworks]
4. Phosphorylation at Ser542 by Pak4 [PhosphoNetworks]
5. Phosphorylation at Ser545 by Nek6 [PhosphoNetworks]